Organism: Staphylococcus massiliensis S46. Proteins placed by automatic annotation (unreviewed entries).

Member: ribonucleoside-diphosphate reductase (EC 1.17.4.1). Genes: nrdF (C273_04965, K9AMK3), C273_04970 (K9B427)
  a 2'-deoxyribonucleoside 5'-diphosphate + [thioredoxin]-disulfide + H2O = a ribonucleoside 5'-diphosphate + [thioredoxin]-dithiol [RHEA:23252]

Pathway: DNA replication (genetic information processing) in Staphylococcus massiliensis S46.
